# Lysine degradation - Cohnella cholangitidis
KEGG pathway cchl00310
Organism: Cohnella cholangitidis (Prokaryotes > Bacteria > Bacilli > Cohnella)
Projected from a reference pathway through KEGG orthologs, so not all of it need apply to this organism.
Only part of this genome's gene assignments is listed here.
Class: Metabolism > Amino acid metabolism

## Reactions
  [Dihydrolipoyllysine-residue succinyltransferase] S-glutaryldihydrolipoyllysine => Glutaryl-CoA. Glutaryl-CoA + Enzyme N6-(dihydrolipoyl)lysine <=> CoA + [Dihydrolipoyllysine-residue succinyltransferase] S-glutaryldihydrolipoyllysine (R02571, EC 2.3.1.61). Catalysed by 2-oxoglutarate dehydrogenase E2 component (dihydrolipoamide succinyltransferase): odhB (FPL14_08310).
  Enzyme N6-(dihydrolipoyl)lysine => Enzyme N6-(lipoyl)lysine. Enzyme N6-(dihydrolipoyl)lysine + NAD+ <=> Enzyme N6-(lipoyl)lysine + NADH + H+ (R07618, EC 1.8.1.4). Catalysed by dihydrolipoyl dehydrogenase: lpdA (FPL14_26325), lpdA (FPL14_28145).
  4-Trimethylammoniobutanal => 4-Trimethylammoniobutanoate. 4-Trimethylammoniobutanal + NAD+ + H2O <=> 4-Trimethylammoniobutanoate + NADH + H+ (R03283, EC 1.2.1.3). Catalysed by aldehyde dehydrogenase (NAD+): FPL14_08005.
